Pathway: Sulfur relay system - Robbsia andropogonis
KEGG pathway rand04122
Organism: Robbsia andropogonis (Prokaryotes > Bacteria > Betaproteobacteria > Robbsia)
Derived from the reference map by orthology, which does not show that the pathway is active here.
Only part of this genome's gene assignments is listed here.
Class: Genetic Information Processing > Folding, sorting and degradation

Interactions and regulation (reference wiring, genes placed by orthology)
moaD activates moaE.

Genes
mnmA (ACQUFY_14180): tRNA-uridine 2-sulfurtransferase [K00566; EC 2.8.1.13]
thiS (ACQUFY_03040): sulfur carrier protein [K03154]
moaE (ACQUFY_07715): molybdopterin synthase catalytic subunit [K03635; EC 2.8.1.12]
moaD (ACQUFY_07710): sulfur-carrier protein [K03636]
moaC (ACQUFY_04815): cyclic pyranopterin monophosphate synthase [K03637; EC 4.6.1.17]
moaA (ACQUFY_12555): GTP 3',8-cyclase [K03639; EC 4.1.99.22]
mog (ACQUFY_13010): molybdopterin adenylyltransferase [K03831; EC 2.7.7.75]
